Target: A6IHA6
Organism: Rattus norvegicus (translated from human by orthology)
Identifier: A6IHA6

Regulation collected from pathway and interaction resources:
Signalling regulators without a cited paper, each inhibits A6IHA6: A0A0G2JSI8, Srebf1 [Wang]
A0A0G2JSI8 represses transcription of A6IHA6 [ExTRI, HTRIdb, SIGNOR, TRRUST, DoRothEA confidence D; PMID 16630558, 20610535]
Sp1 (Transcription factor Sp1) induces transcription of A6IHA6 [DoRothEA-A, ExTRI, GEREDB, HTRI, HTRIdb, TRRUST, DoRothEA confidence A; PMID 11470525, 19729835]
Foxp3 regulates transcription of A6IHA6 [HTRIdb; PMID 20554955]
Nr1h2 (Oxysterols receptor LXR-beta) represses transcription of A6IHA6 [TFactS; PMID 18055760]
Nr1h3 represses transcription of A6IHA6 [ExTRI, GEREDB, TFactS; PMID 18055760]
Ppara (Peroxisome proliferator-activated receptor alpha) represses transcription of A6IHA6 [ExTRI, NTNU.Curated; PMID 19729835]
Sp3 induces transcription of A6IHA6 [HTRI, HTRIdb, DoRothEA confidence D; PMID 11470525]